Organism: Herbidospora galbida. Proteins placed by automatic annotation (unreviewed entries).

Sub-pathway: 5-phospho-alpha-D-ribose 1-diphosphate from D-ribose 5-phosphate (route I)
Step 1 of 1: ribose-phosphate diphosphokinase (EC 2.7.6.1). Genes: prs (FDA94_14715, A0A4U3MH71)
  D-ribose 5-phosphate + ATP = 5-phospho-alpha-D-ribose 1-diphosphate + AMP + H(+) [RHEA:15609]

Pathway: 5-phospho-alpha-D-ribose 1-diphosphate biosynthesis (metabolic intermediate biosynthesis) in Herbidospora galbida.
